Pathway: Cobalamin transport and metabolism - Pseudobdellovibrio exovorus
KEGG pathway bex04980
Organism: Pseudobdellovibrio exovorus (Prokaryotes > Bacteria > Bdellovibrionota > Pseudobdellovibrio)
Derived from the reference map by orthology, which does not show that the pathway is active here.
Only part of this genome's gene assignments is listed here.
Class: Organismal Systems > Digestive system

Interactions and regulation (reference wiring, genes placed by orthology)
- A11Q_1516 [MMAB] activates Cob(II)alamin by binding.

Genes
- A11Q_1516: cob(I)alamin adenosyltransferase [K00798; EC 2.5.1.17]
